Arginine and proline metabolism - Ricinus communis (castor bean)
KEGG pathway rcu00330
Organism: Ricinus communis (castor bean) (Eukaryotes > Plants > Eudicots > Spurge family)
The steps and any description are KEGG's general ones. This genome's genes are matched to them by orthology.
Class: Metabolism > Amino acid metabolism

## Proline metabolism (module M00972, complete in this genome)
1. L-Ornithine <=> L-Glutamate 5-semialdehyde. L-Ornithine + 2-Oxoglutarate <=> L-Glutamate 5-semialdehyde + L-Glutamate (R00667, EC 2.6.1.13). Catalysed by ornithine--oxo-acid transaminase: 8262278.
2. L-Glutamate 5-semialdehyde <=> (S)-1-Pyrroline-5-carboxylate. L-Glutamate 5-semialdehyde <=> (S)-1-Pyrroline-5-carboxylate + H2O (R03314). Non-enzymatic.
3. (S)-1-Pyrroline-5-carboxylate <=> L-Proline. L-Proline + NAD+ <=> (S)-1-Pyrroline-5-carboxylate + NADH + H+ (R01248, EC 1.5.1.2). Catalysed by pyrroline-5-carboxylate reductase: 8286644. Alternatively: L-Proline + NADP+ <=> (S)-1-Pyrroline-5-carboxylate + NADPH + H+ (R01251, EC 1.5.1.2). Catalysed by pyrroline-5-carboxylate reductase: 8286644.
4. L-Proline => (S)-1-Pyrroline-5-carboxylate. L-Proline + Quinone <=> (S)-1-Pyrroline-5-carboxylate + Hydroquinone (R01253, EC 1.5.5.2). Catalysed by proline dehydrogenase: 8272332.

## Proline biosynthesis, glutamate => proline (module M00015, complete in this genome)
1. L-Glutamate => L-Glutamyl 5-phosphate. ATP + L-Glutamate <=> ADP + L-Glutamyl 5-phosphate (R00239, EC 2.7.2.11). Catalysed by delta-1-pyrroline-5-carboxylate synthetase: 8287478.
2. L-Glutamyl 5-phosphate => L-Glutamate 5-semialdehyde. L-Glutamate 5-semialdehyde + Orthophosphate + NADP+ <=> L-Glutamyl 5-phosphate + NADPH + H+ (R03313, EC 1.2.1.41). Catalysed by delta-1-pyrroline-5-carboxylate synthetase: 8287478.
3. L-Glutamate 5-semialdehyde <=> (S)-1-Pyrroline-5-carboxylate. L-Glutamate 5-semialdehyde <=> (S)-1-Pyrroline-5-carboxylate + H2O (R03314). Non-enzymatic.
4. (S)-1-Pyrroline-5-carboxylate <=> L-Proline. Reaction R01251 (8286644), as in step 3 of module M00972.

## Polyamine biosynthesis, arginine => ornithine => putrescine (module M00134, complete in this genome)
1. L-Arginine => L-Ornithine. L-Arginine + H2O <=> L-Ornithine + Urea (R00551, EC 3.5.3.1). Catalysed by arginase: 8270604.
2. L-Ornithine => Putrescine. L-Ornithine <=> Putrescine + CO2 (R00670, EC 4.1.1.17). Catalysed by ornithine decarboxylase: 8267847, 8267848, 112534086.

## Polyamine biosynthesis, arginine => agmatine => putrescine => spermidine (module M00133, partly present)
1. L-Arginine => Agmatine. L-Arginine <=> Agmatine + CO2 (R00566, EC 4.1.1.19). Catalysed by arginine decarboxylase: 8284381.
2. Agmatine => Putrescine. Reaction R01157. No gene is listed for this step.
3. New starting compound: S-Adenosyl-L-methionine => S-Adenosylmethioninamine. S-Adenosyl-L-methionine + H+ <=> S-Adenosylmethioninamine + CO2 (R00178, EC 4.1.1.50). Catalysed by S-adenosylmethionine decarboxylase: 8261507, 8277308, 8264530, 8258901.
4. S-Adenosylmethioninamine + Putrescine => Spermidine. S-Adenosylmethioninamine + Putrescine <=> 5'-Methylthioadenosine + Spermidine (R01920, EC 2.5.1.16). Catalysed by spermidine synthase: 8274370, 8262009, 8289033.

## Further reactions
  N4-Acetylaminobutanal => 4-Acetamidobutanoate. N4-Acetylaminobutanal + NAD+ + H2O <=> 4-Acetamidobutanoate + NADH + H+ (R05050, EC 1.2.1.3). Catalysed by aldehyde dehydrogenase (NAD+): 8289031, 8282865, 107262387, 8277775, 8282568; aldehyde dehydrogenase family 7 member A1: 8259358.
  L-Glutamate 5-semialdehyde => L-Glutamate. L-Glutamate 5-semialdehyde + NADP+ + H2O <=> L-Glutamate + NADPH + H+ (R13148, EC 1.2.1.88). Catalysed by 1-pyrroline-5-carboxylate dehydrogenase: 8277377.
  L-Arginine => N(omega)-Hydroxyarginine. L-Arginine + Oxygen + NADPH + H+ <=> N(omega)-Hydroxyarginine + NADP+ + H2O (R00558, EC 1.14.13.39). Catalysed by nitric oxide-associated protein 1, plant: 8289609.
  N(omega)-Hydroxyarginine => Nitric oxide. NADPH + 2 N(omega)-Hydroxyarginine + 2 Oxygen + H+ <=> NADP+ + 2 Nitric oxide + 2 L-Citrulline + 2 H2O (R00111, EC 1.14.13.39). Catalysed by nitric oxide-associated protein 1, plant: 8289609.
  4-Guanidinobutanamide => 4-Guanidinobutanoate. 4-Guanidinobutanamide + H2O <=> 4-Guanidinobutanoate + Ammonia (R03180, EC 3.5.1.4). Catalysed by amidase: 8265333, 8265334, 8285548.
  Agmatine => N-Carbamoylputrescine. Agmatine + H2O <=> N-Carbamoylputrescine + Ammonia (R01416, EC 3.5.3.12). Catalysed by agmatine deiminase: 8264571.
  N-Carbamoylputrescine => Putrescine. N-Carbamoylputrescine + H2O <=> Putrescine + CO2 + Ammonia (R01152, EC 3.5.1.53). Catalysed by N-carbamoylputrescine amidase: 8271935.
  4-Aminobutyraldehyde => 4-Aminobutanoate. 4-Aminobutyraldehyde + NADP+ + H2O <=> 4-Aminobutanoate + NADPH + H+ (R01986, EC 1.2.1.3). Catalysed by aldehyde dehydrogenase (NAD+): 8289031, 8282865, 107262387, 8277775, 8282568; aldehyde dehydrogenase family 7 member A1: 8259358.
  4-Aminobutyraldehyde => 4-Aminobutanoate. 4-Aminobutyraldehyde + NAD+ + H2O <=> 4-Aminobutanoate + NADH + H+ (R02549, EC 1.2.1.3). Catalysed by aldehyde dehydrogenase (NAD+): 8289031, 8282865, 107262387, 8277775, 8282568; aldehyde dehydrogenase family 7 member A1: 8259358.
  Spermidine => 4-Aminobutyraldehyde. Spermidine + Oxygen + H2O <=> 1,3-Diaminopropane + 4-Aminobutyraldehyde + Hydrogen peroxide (R01914, EC 1.5.3.14). Catalysed by polyamine oxidase: 8289023, 8259286.
  Spermine => Spermidine. Spermine + Oxygen + H2O <=> Spermidine + 3-Aminopropanal + Hydrogen peroxide (R09076, EC 1.5.3.16, 1.5.3.17). Catalysed by spermine oxidase: 8272548; polyamine oxidase: 8289023, 8259286; polyamine oxidase: 8273410, 8277860.
  Spermidine => Putrescine. Spermidine + Oxygen + H2O <=> Putrescine + 3-Aminopropanal + Hydrogen peroxide (R09077, EC 1.5.3.17). Catalysed by polyamine oxidase: 8273410, 8277860.
  L-Glutamate 5-semialdehyde => L-Glutamate. L-Glutamate 5-semialdehyde + NAD+ + H2O <=> L-Glutamate + NADH + H+ (R00245, EC 1.2.1.88). Catalysed by 1-pyrroline-5-carboxylate dehydrogenase: 8277377.
  (S)-1-Pyrroline-5-carboxylate => L-Glutamate. (S)-1-Pyrroline-5-carboxylate + NAD+ + 2 H2O <=> L-Glutamate + NADH + H+ (R00707, EC 1.2.1.88). Catalysed by 1-pyrroline-5-carboxylate dehydrogenase: 8277377.
  L-Proline => Hydroxyproline. L-Proline + 2-Oxoglutarate + Oxygen <=> Hydroxyproline + Succinate + CO2 (R01252, EC 1.14.11.2). Catalysed by prolyl 4-hydroxylase: 8261522, 8267834, 8267701, 8272247, 8275992, 8281001, 8261666, 8260692.
  L-1-Pyrroline-3-hydroxy-5-carboxylate => Hydroxyproline. Hydroxyproline + NAD+ <=> L-1-Pyrroline-3-hydroxy-5-carboxylate + NADH + H+ (R03291, EC 1.5.1.2). Catalysed by pyrroline-5-carboxylate reductase: 8286644.
  L-1-Pyrroline-3-hydroxy-5-carboxylate => Hydroxyproline. Hydroxyproline + NADP+ <=> L-1-Pyrroline-3-hydroxy-5-carboxylate + NADPH + H+ (R03293, EC 1.5.1.2). Catalysed by pyrroline-5-carboxylate reductase: 8286644.
  L-4-Hydroxyglutamate semialdehyde => L-erythro-4-Hydroxyglutamate. L-erythro-4-Hydroxyglutamate + NADH + H+ <=> L-4-Hydroxyglutamate semialdehyde + NAD+ + H2O (R05051, EC 1.2.1.88). Catalysed by 1-pyrroline-5-carboxylate dehydrogenase: 8277377.
  L-erythro-4-Hydroxyglutamate => (4R)-4-Hydroxy-2-oxoglutarate. L-erythro-4-Hydroxyglutamate + 2-Oxoglutarate <=> (4R)-4-Hydroxy-2-oxoglutarate + L-Glutamate (R05052, EC 2.6.1.1). Catalysed by aspartate aminotransferase, chloroplastic: 8274213; aspartate aminotransferase, cytoplasmic: 8271206, 8271205, 8268349; aspartate aminotransferase, mitochondrial: 8271160, 8269363.
  L-1-Pyrroline-3-hydroxy-5-carboxylate => L-erythro-4-Hydroxyglutamate. L-1-Pyrroline-3-hydroxy-5-carboxylate + NAD+ + 2 H2O <=> L-erythro-4-Hydroxyglutamate + NADH + H+ (R04444, EC 1.2.1.88). Catalysed by 1-pyrroline-5-carboxylate dehydrogenase: 8277377.
  L-1-Pyrroline-3-hydroxy-5-carboxylate => L-erythro-4-Hydroxyglutamate. L-1-Pyrroline-3-hydroxy-5-carboxylate + NADP+ + 2 H2O <=> L-erythro-4-Hydroxyglutamate + NADPH + H+ (R04445, EC 1.2.1.88). Catalysed by 1-pyrroline-5-carboxylate dehydrogenase: 8277377.
  Peptide => L-Proline. Peptide + H2O <=> L-Proline + Peptide (R00135, EC 3.4.11.5). Catalysed by proline iminopeptidase: 8258690.

## Compounds on the reference map, across all species
Peptide; S-Adenosyl-L-methionine; Pyruvate; L-Glutamate; Glyoxylate; L-Arginine; L-Ornithine; Urea; Putrescine; L-Proline; Agmatine; Sarcosine; p-Coumaroyl-CoA; Creatine; Spermidine; 4-Aminobutanoate; Feruloyl-CoA; 5-Aminopentanoate; N-Carbamoylputrescine; L-Aspartate 4-semialdehyde; Nitric oxide; 4-Aminobutyraldehyde; Guanidinoacetate; Spermine; D-Proline; Creatinine; Homocarnosine; 1,3-Diaminopropane; 4-Guanidinobutanoate; N-Carbamoylsarcosine; 5-Amino-2-oxopentanoic acid; S-Adenosylmethioninamine; Hydroxyproline; L-Glutamate 5-semialdehyde; N-Acetyl-L-glutamate 5-semialdehyde; Nopaline; Phosphocreatine; N-Methylhydantoin; 4-Guanidinobutanal; N-Acetylputrescine; 4-Acetamidobutanoate; 4-Guanidinobutanamide; Phosphoguanidinoacetate; L-Glutamyl 5-phosphate; N2-Succinyl-L-arginine; Norspermidine; N2-Succinyl-L-ornithine; 1-Pyrroline-2-carboxylate; 5-Guanidino-2-oxopentanoate; (S)-1-Pyrroline-5-carboxylate; Octopine; L-1-Pyrroline-3-hydroxy-5-carboxylate; trans-3-Hydroxy-L-proline; N-Succinyl-L-glutamate; N-Succinyl-L-glutamate 5-semialdehyde; N(omega)-Hydroxyarginine; N4-Acetylaminobutanal; L-4-Hydroxyglutamate semialdehyde; L-Arginine phosphate; (4R)-4-Hydroxy-2-oxoglutarate; L-erythro-4-Hydroxyglutamate; Feruloylputrescine; gamma-L-Glutamylputrescine; gamma-Glutamyl-gamma-aminobutyraldehyde; 4-(L-gamma-Glutamylamino)butanoate; Carboxyspermidine; Carboxynorspermidine; p-Coumaroylputrescine; cis-3-Hydroxy-L-proline; N1-(3-Aminopropyl)agmatine; N1-[(S)-3-amino-3-carboxypropyl]agmatine

## Modules complete in this genome
  Polyamine biosynthesis, arginine => ornithine => putrescine (M00134)
  Proline biosynthesis, glutamate => proline (M00015)
  Proline degradation, proline => glutamate (M00970)
  Proline metabolism (M00972)

## Related pathways
  Citrate cycle (TCA cycle); Arginine biosynthesis; Alanine, aspartate and glutamate metabolism; Glycine, serine and threonine metabolism; Cysteine and methionine metabolism; Lysine degradation; beta-Alanine metabolism; D-Amino acid metabolism; Glutathione metabolism; Glyoxylate and dicarboxylate metabolism; Butanoate metabolism; Pantothenate and CoA biosynthesis; Tropane, piperidine and pyridine alkaloid biosynthesis
